# RNA polymerase - Bartonella bacilliformis
KEGG pathway bbk03020
Organism: Bartonella bacilliformis (Prokaryotes > Bacteria > Alphaproteobacteria > Bartonella)
Genes are placed on KEGG's reference pathway by orthology. The organism may not use every step.
Class: Genetic Information Processing > Transcription

[Genes]
- rpoB (BARBAKC583_0571): DNA-directed RNA polymerase, beta subunit [K03043; EC 2.7.7.6]
- rpoC (BARBAKC583_0572): DNA-directed RNA polymerase, beta' subunit [K03046; EC 2.7.7.6]
- rpoA (BARBAKC583_0722): DNA-directed RNA polymerase, alpha subunit [K03040; EC 2.7.7.6]
- rpoZ (BARBAKC583_0467): DNA-directed RNA polymerase, omega subunit [K03060; EC 2.7.7.6]
